Organism: Anaerobiospirillum thomasii. Proteins placed by automatic annotation (unreviewed entries).

Sub-pathway: 2-oxobutanoate from L-threonine
Step 1 of 1: threonine ammonia-lyase (EC 4.3.1.19). Genes: ilvA (NCTC13093_00620, A0A2X0V412)
  L-threonine = 2-oxobutanoate + NH4(+) [RHEA:22108]

Sub-pathway: L-isoleucine from 2-oxobutanoate
Step 1 of 4: acetolactate synthase (EC 2.2.1.6). Genes: ilvI (NCTC13093_02185, A0A2X0V8H0), ilvH (NCTC13093_02184, A0A2X0VF94)
  2 pyruvate + H(+) = (2S)-2-acetolactate + CO2 [RHEA:25249]
Step 2 of 4: ketol-acid reductoisomerase (NADP(+)) (EC 1.1.1.86); ketol-acid reductoisomerase [NAD(P)(+)] (EC 1.1.1.383). Genes: ilvC (NCTC13093_00600, A0A2X0V806)
  (2R)-2,3-dihydroxy-3-methylbutanoate + NADP(+) = (2S)-2-acetolactate + NADPH + H(+) [RHEA:22068]
  (2R,3R)-2,3-dihydroxy-3-methylpentanoate + NADP(+) = (S)-2-ethyl-2-hydroxy-3-oxobutanoate + NADPH + H(+) [RHEA:13493]
Step 3 of 4: dihydroxy-acid dehydratase (EC 4.2.1.9). Genes: ilvD_2 (NCTC13093_00619, A0A2X0VGP0)
  (2R)-2,3-dihydroxy-3-methylbutanoate = 3-methyl-2-oxobutanoate + H2O [RHEA:24809]
  (2R,3R)-2,3-dihydroxy-3-methylpentanoate = (S)-3-methyl-2-oxopentanoate + H2O [RHEA:27694]
Step 4 of 4: branched-chain-amino-acid transaminase (EC 2.6.1.42). Genes: ilvE (NCTC13093_00618, A0A2X0VG20)
  L-isoleucine + 2-oxoglutarate = (S)-3-methyl-2-oxopentanoate + L-glutamate [RHEA:24801]
  L-leucine + 2-oxoglutarate = 4-methyl-2-oxopentanoate + L-glutamate [RHEA:18321]
  L-valine + 2-oxoglutarate = 3-methyl-2-oxobutanoate + L-glutamate [RHEA:24813]

Pathway: L-isoleucine biosynthesis (amino-acid biosynthesis) in Anaerobiospirillum thomasii.
